Arginine biosynthesis - Trinickia violacea
KEGG pathway tvl00220
Organism: Trinickia violacea (Prokaryotes > Bacteria > Betaproteobacteria > Trinickia)
Projected from a reference pathway through KEGG orthologs, so not all of it need apply to this organism.
Only part of this genome's gene assignments is listed here.
Class: Metabolism > Amino acid metabolism

Ornithine biosynthesis, glutamate => ornithine (module M00028, complete in this genome)
(1) L-Glutamate => N-Acetyl-L-glutamate. Acetyl-CoA + L-Glutamate <=> CoA + N-Acetyl-L-glutamate (R00259, EC 2.3.1.1). Catalysed by glutamate N-acetyltransferase / amino-acid N-acetyltransferase: argJ (FAZ95_19250).
(2) N-Acetyl-L-glutamate => N-Acetyl-L-glutamate 5-phosphate. ATP + N-Acetyl-L-glutamate <=> ADP + N-Acetyl-L-glutamate 5-phosphate (R02649, EC 2.7.2.8). Catalysed by acetylglutamate kinase: argB (FAZ95_21165).
(3) N-Acetyl-L-glutamate 5-phosphate => N-Acetyl-L-glutamate 5-semialdehyde. N-Acetyl-L-glutamate 5-semialdehyde + Orthophosphate + NADP+ <=> N-Acetyl-L-glutamate 5-phosphate + NADPH + H+ (R03443, EC 1.2.1.38). Catalysed by N-acetyl-gamma-glutamyl-phosphate reductase: argC (FAZ95_20425).
(4) N-Acetyl-L-glutamate 5-semialdehyde => N-Acetylornithine. N-Acetylornithine + 2-Oxoglutarate <=> N-Acetyl-L-glutamate 5-semialdehyde + L-Glutamate (R02283, EC 2.6.1.11). Catalysed by acetylornithine/N-succinyldiaminopimelate aminotransferase: FAZ95_04505.
(5) N-Acetylornithine => L-Ornithine. N-Acetylornithine + H2O <=> Acetate + L-Ornithine (R00669, EC 3.5.1.16). Catalysed by acetylornithine deacetylase: argE (FAZ95_07970), argE (FAZ95_11415). Alternatively: N-Acetylornithine + L-Glutamate <=> L-Ornithine + N-Acetyl-L-glutamate (R02282, EC 2.3.1.35). Catalysed by glutamate N-acetyltransferase / amino-acid N-acetyltransferase: argJ.

Arginine biosynthesis, ornithine => arginine (module M00844, complete in this genome)
(1) Carbamoyl phosphate + L-Ornithine => L-Citrulline. Carbamoyl phosphate + L-Ornithine <=> Orthophosphate + L-Citrulline (R01398, EC 2.1.3.3). Catalysed by ornithine carbamoyltransferase: argF (FAZ95_03985).
(2) L-Citrulline + L-Aspartate => N-(L-Arginino)succinate. ATP + L-Citrulline + L-Aspartate <=> AMP + Diphosphate + N-(L-Arginino)succinate (R01954, EC 6.3.4.5). Catalysed by argininosuccinate synthase: argG (FAZ95_37725).
(3) N-(L-Arginino)succinate => L-Arginine + Fumarate. N-(L-Arginino)succinate <=> Fumarate + L-Arginine (R01086, EC 4.3.2.1). Catalysed by argininosuccinate lyase: argH (FAZ95_05000), argH (FAZ95_05470), argH (FAZ95_28365).

Ornithine-ammonia cycle (module M00978, partly present)
(1) Ammonia => L-Glutamine. ATP + L-Glutamate + Ammonia <=> ADP + Orthophosphate + L-Glutamine (R00253, EC 6.3.1.2). Catalysed by glutamine synthetase: FAZ95_08020, glnA (FAZ95_08430), glnT (FAZ95_20800), FAZ95_29040, FAZ95_33705, glnA (FAZ95_34430).
(2) L-Glutamine => Carbamoyl phosphate. 2 ATP + L-Glutamine + HCO3- + H2O <=> 2 ADP + Orthophosphate + L-Glutamate + Carbamoyl phosphate (R00575, EC 6.3.5.5). Catalysed by carbamoyl-phosphate synthase large subunit: carB (FAZ95_14130); carbamoyl-phosphate synthase small subunit: carA (FAZ95_14135).
(3) Carbamoyl phosphate => L-Citrulline. Reaction R01398 (argF), as in step 1 of module M00844.
(4) L-Citrulline => N-(L-Arginino)succinate. Reaction R01954 (argG), as in step 2 of module M00844.
(5) N-(L-Arginino)succinate => L-Arginine. Reaction R01086 (argH), as in step 3 of module M00844.
(6) L-Arginine => CO2 + Ammonia. Reaction R13308.

Further reactions
* N-Acetyl-L-citrulline => L-Citrulline. N-Acetyl-L-citrulline + H2O <=> Acetate + L-Citrulline (R09107, EC 3.5.1.16). Catalysed by acetylornithine deacetylase: argE.
* L-Glutamate <=> Ammonia. L-Glutamate + NAD+ + H2O <=> 2-Oxoglutarate + Ammonia + NADH + H+ (R00243, EC 1.4.1.2, 1.4.1.3). Catalysed by glutamate dehydrogenase (NAD(P)+): FAZ95_18800; glutamate dehydrogenase: FAZ95_33995.
* L-Glutamate <=> Ammonia. L-Glutamate + NADP+ + H2O <=> 2-Oxoglutarate + Ammonia + NADPH + H+ (R00248, EC 1.4.1.3). Catalysed by glutamate dehydrogenase (NAD(P)+): FAZ95_18800.
* L-Glutamine => Ammonia. L-Glutamine + H2O <=> L-Glutamate + Ammonia (R00256, EC 3.5.1.2, 6.3.5.5). Catalysed by glutaminase: FAZ95_30550; carbamoyl-phosphate synthase large subunit: carB; carbamoyl-phosphate synthase small subunit: carA.
* Urea => Ammonia + HCO3-. Urea + 2 H2O <=> HCO3- + 2 Ammonia (R13420, EC 3.5.1.5). Catalysed by urease subunit alpha: ureC (FAZ95_17095); urease subunit gamma: ureA (FAZ95_17085).
* 2-Oxoglutarate => L-Glutamate. L-Alanine + 2-Oxoglutarate <=> Pyruvate + L-Glutamate (R00258, EC 2.6.1.2). Catalysed by alanine-synthesizing transaminase: FAZ95_09755.
* 2-Oxoglutarate => L-Glutamate. L-Aspartate + 2-Oxoglutarate <=> Oxaloacetate + L-Glutamate (R00355, EC 2.6.1.1). Catalysed by aspartate aminotransferase: FAZ95_38320.

Modules complete in this genome
* Ornithine biosynthesis, glutamate => ornithine (M00028)
* Arginine biosynthesis, ornithine => arginine (M00844)
